MapMan bin: Chromatin organisation > nucleosome remodeling > ISWI chromatin remodeling complexes > ISWI-CDM complex > component MSI3
Species: Oryza sativa ssp. japonica
Database: MapMan bin assignment (PLAZA 5.0)
Identifier: 12.4.2.2.2
Parent bin: Chromatin organisation > nucleosome remodeling > ISWI chromatin remodeling complexes > ISWI-CDM complex

Genes assigned to this bin (1):
- LOC4347727 (WD-40 repeat-containing protein MSI3)
